EMBL GEMs Flavobacterium seoulense EM1321: Folate Metabolism
Organism: Flavobacterium seoulense EM1321
11 reactions and 7 genes.
The model file names no subsystems; reactions are grouped by the subsystem or pathway that their identifiers have in BiGG, VMH, KEGG or MetaCyc, so a group may be only a fragment of its pathway.

- 2-Amino-4-hydroxy-6-(erythro-1,2,3-trihydroxypropyl)dihydropteridine triphosphate + 3 H2O => Dihydroneopterin + 2 H+ + 3 Phosphate in the cytosol. Alkaline phosphatase  Dihydroneopterin (EC 3.1.3.1), encoded by WP_035660635.1.
- Glycolaldehyde + H2O + NAD+ => Glycolate + 2 H+ + NADH in the cytosol. Glycolaldehyde dehydrogenase (EC 1.2.1.21), no gene assigned.
- 5,10-Methylenetetrahydrofolate + NADP+ <=> 5,10-Methenyltetrahydrofolate + NADPH in the cytosol. Methylenetetrahydrofolate dehydrogenase (NADP) (EC 1.5.1.5), encoded by WP_035657642.1.
- H2O + 5,10-Methenyltetrahydrofolate <=> 10-Formyltetrahydrofolate + H+ in the cytosol. Methenyltetrahydrofolate cyclohydrolase (EC 3.5.4.9), encoded by WP_035657642.1.
- 10-Formyltetrahydrofolate + H2O => Formate + H+ + 5,6,7,8-Tetrahydrofolate in the cytosol. Formyltetrahydrofolate deformylase (EC 3.5.1.10), encoded by WP_035657683.1.
- ATP + Formate + 5,6,7,8-Tetrahydrofolate => 10-Formyltetrahydrofolate + ADP + Phosphate in the cytosol. Formate-tetrahydrofolate ligase (EC 6.3.4.3), encoded by WP_035657642.1.
- H2O + 5,10-Methenyltetrahydrofolate => 5-Formyltetrahydrofolate + H+ in the cytosol. Tetrahydrofolate aminomethyltransferase (EC 2.1.2.10), encoded by WP_035657911.1.
- 5-Formyltetrahydrofolate + H+ => H2O + 5,10-Methenyltetrahydrofolate in the cytosol. Aminomethyltransferase (EC 2.1.2.10), encoded by WP_035659623.1.
- 5-Formyltetrahydrofolate + ATP => ADP + 5,10-Methenyltetrahydrofolate + Phosphate in the cytosol. 5 formethyltetrahydrofolate cyclo ligase (EC 6.3.3.2), encoded by WP_035659623.1.
- 5,10-Methylenetetrahydrofolate + NAD+ => 5,10-Methenyltetrahydrofolate + NADH in the cytosol. Methylenetetrahydrofolate dehydrogenase  NAD (EC 1.5.1.15), encoded by WP_035659440.1.
- 2 H+ + 5,10-Methylenetetrahydrofolate + NADPH => 5-Methyltetrahydrofolate + NADP+ in the cytosol. 5 10 methylenetetrahydrofolatereductase  NADPH (EC 1.5.1.20), encoded by WP_035661103.1.

Genes: WP_035660635.1, WP_035659623.1, WP_035657683.1, WP_035657642.1, WP_035659440.1, WP_035661103.1, WP_035657911.1